Glycolysis in Winmispira thermophila DSM 6578

Class: Carbohydrate degradation. Proteins placed by automatic annotation (unreviewed entries).

Sub-pathway: D-glyceraldehyde 3-phosphate and glycerone phosphate from D-glucose
Step 2 of 4: glucose-6-phosphate isomerase (EC 5.3.1.9). Genes: pgi (Spith_2057, G0GEH7)
  alpha-D-glucose 6-phosphate = beta-D-fructose 6-phosphate [RHEA:11816]
Step 3 of 4: diphosphate--fructose-6-phosphate 1-phosphotransferase (EC 2.7.1.90). Genes: pfp (Spith_1820, G0GCL3), pfp (Spith_0239, G0GD99)
  beta-D-fructose 6-phosphate + diphosphate = beta-D-fructose 1,6-bisphosphate + phosphate + H(+) [RHEA:13613]
Step 3 of 4: 6-phosphofructokinase (EC 2.7.1.11). Genes: pfkA (Spith_0029, G0GBF7)
  beta-D-fructose 6-phosphate + ATP = beta-D-fructose 1,6-bisphosphate + ADP + H(+) [RHEA:16109]
Step 3 of 4: 6-phosphofructokinase (EC 2.7.1.11); diphosphate--fructose-6-phosphate 1-phosphotransferase (EC 2.7.1.90). Genes: pfkA (Spith_0248, G0GDA8)
  beta-D-fructose 6-phosphate + ATP = beta-D-fructose 1,6-bisphosphate + ADP + H(+) [RHEA:16109]
  beta-D-fructose 6-phosphate + diphosphate = beta-D-fructose 1,6-bisphosphate + phosphate + H(+) [RHEA:13613]

Sub-pathway: D-glyceraldehyde 3-phosphate from glycerone phosphate
Step 1 of 1: triose-phosphate isomerase (EC 5.3.1.1). Genes: tpiA (Spith_1006, G0GCY6)
  D-glyceraldehyde 3-phosphate = dihydroxyacetone phosphate [RHEA:18585]

Sub-pathway: pyruvate from D-glyceraldehyde 3-phosphate
Step 2 of 5: phosphoglycerate kinase (EC 2.7.2.3). Genes: pgk (Spith_1005, G0GCY5)
  (2R)-3-phosphoglycerate + ATP = (2R)-3-phospho-glyceroyl phosphate + ADP [RHEA:14801]
Step 3 of 5: phosphoglycerate mutase (2,3-diphosphoglycerate-dependent) (EC 5.4.2.11); phosphoglycerate mutase (2,3-diphosphoglycerate-independent) (EC 5.4.2.12). Genes: Spith_0500 (G0GF81)
  (2R)-2-phosphoglycerate = (2R)-3-phosphoglycerate [RHEA:15901]
Step 4 of 5: phosphopyruvate hydratase (EC 4.2.1.11). Genes: eno (Spith_2058, G0GEX1)
  (2R)-2-phosphoglycerate = phosphoenolpyruvate + H2O [RHEA:10164]
Step 5 of 5: pyruvate kinase (EC 2.7.1.40). Genes: Spith_0102 (G0GC25)
  pyruvate + ATP = phosphoenolpyruvate + ADP + H(+) [RHEA:18157]
